Organism: Mus musculus (translated from human by orthology)

Regulation collected from pathway and interaction resources:
- Binding partners, no direction known: [this gene product] [HINT, Lit-BM-17; PMID 16364311]

Target: Rfpl4a
Identifier: Q8VH31
Protein name: Ret finger protein-like 4A